Organism: Mergibacter septicus. Proteins placed by automatic annotation (unreviewed entries).

Member: cysteine desulfurase (EC 2.8.1.7). Genes: iscS (CEP48_08340, A0A8E3SDE2)
  (sulfur carrier)-H + L-cysteine = (sulfur carrier)-SH + L-alanine [RHEA:43892]

Pathway: iron-sulfur cluster biosynthesis (cofactor biosynthesis) in Mergibacter septicus.
